XMP biosynthesis via salvage pathway in Paracoccus alcaliphilus

Class: Purine metabolism. Proteins placed by automatic annotation (unreviewed entries).

Sub-pathway: XMP from xanthine
Step 1 of 1: xanthine phosphoribosyltransferase (EC 2.4.2.22); hypoxanthine phosphoribosyltransferase (EC 2.4.2.8). Genes: gpt (SAMN04489859_102616, A0A1H8KYL5)
  XMP + diphosphate = xanthine + 5-phospho-alpha-D-ribose 1-diphosphate [RHEA:10800]
  GMP + diphosphate = guanine + 5-phospho-alpha-D-ribose 1-diphosphate [RHEA:25424]
  IMP + diphosphate = hypoxanthine + 5-phospho-alpha-D-ribose 1-diphosphate [RHEA:17973]
